Aminoacyl-tRNA biosynthesis - Methylobacterium sp. 4-46
KEGG pathway met00970
Organism: Methylobacterium sp. 4-46 (Prokaryotes > Bacteria > Alphaproteobacteria > Methylobacterium)
Genes are placed on KEGG's reference pathway by orthology. The organism may not use every step.
Class: Genetic Information Processing > Translation

Reactions
  L-Tyrosine => L-Tyrosyl-tRNA(Tyr). ATP + L-Tyrosine + tRNA(Tyr) <=> AMP + Diphosphate + L-Tyrosyl-tRNA(Tyr) (R02918, EC 6.1.1.1). Catalysed by tyrosyl-tRNA synthetase: M446_5839.
  L-Alanine => L-Alanyl-tRNA. ATP + L-Alanine + tRNA(Ala) <=> AMP + Diphosphate + L-Alanyl-tRNA (R03038, EC 6.1.1.7). Catalysed by alanyl-tRNA synthetase: M446_5834.
  L-Arginine => L-Arginyl-tRNA(Arg). ATP + L-Arginine + tRNA(Arg) <=> AMP + Diphosphate + L-Arginyl-tRNA(Arg) (R03646, EC 6.1.1.19). Catalysed by arginyl-tRNA synthetase: M446_2480.
  L-Asparaginyl-tRNA(Asn) => L-Aspartyl-tRNA(Asn). L-Asparaginyl-tRNA(Asn) + L-Glutamate + Orthophosphate + ADP <=> L-Aspartyl-tRNA(Asn) + L-Glutamine + ATP + H2O (R04212, EC 6.3.5.6). Catalysed by aspartyl-tRNA(Asn)/glutamyl-tRNA(Gln) amidotransferase subunit A: M446_0454, M446_3159, M446_4338, M446_4618, M446_5041; aspartyl-tRNA(Asn)/glutamyl-tRNA(Gln) amidotransferase subunit B: M446_4336; aspartyl-tRNA(Asn)/glutamyl-tRNA(Gln) amidotransferase subunit C: M446_4339.
  L-Cysteine => L-Cysteinyl-tRNA(Cys). ATP + L-Cysteine + tRNA(Cys) <=> AMP + Diphosphate + L-Cysteinyl-tRNA(Cys) (R03650, EC 6.1.1.16). Catalysed by cysteinyl-tRNA synthetase: M446_0459.
  Glutaminyl-tRNA => L-Glutamyl-tRNA(Gln). Glutaminyl-tRNA + L-Glutamate + Orthophosphate + ADP <=> L-Glutamyl-tRNA(Gln) + L-Glutamine + ATP + H2O (R03905, EC 6.3.5.7). Catalysed by aspartyl-tRNA(Asn)/glutamyl-tRNA(Gln) amidotransferase subunit A: M446_0454, M446_3159, M446_4338, M446_4618, M446_5041; aspartyl-tRNA(Asn)/glutamyl-tRNA(Gln) amidotransferase subunit B: M446_4336; aspartyl-tRNA(Asn)/glutamyl-tRNA(Gln) amidotransferase subunit C: M446_4339.
  Glycine => Glycyl-tRNA(Gly). ATP + Glycine + tRNA(Gly) <=> AMP + Diphosphate + Glycyl-tRNA(Gly) (R03654, EC 6.1.1.14). Catalysed by glycyl-tRNA synthetase alpha chain: M446_2758; glycyl-tRNA synthetase beta chain: M446_2759.
  L-Histidine => L-Histidyl-tRNA(His). ATP + L-Histidine + tRNA(His) <=> AMP + Diphosphate + L-Histidyl-tRNA(His) (R03655, EC 6.1.1.21). Catalysed by histidyl-tRNA synthetase: M446_2647.
  L-Isoleucine => L-Isoleucyl-tRNA(Ile). ATP + L-Isoleucine + tRNA(Ile) <=> AMP + Diphosphate + L-Isoleucyl-tRNA(Ile) (R03656, EC 6.1.1.5). Catalysed by isoleucyl-tRNA synthetase: M446_2220.
  L-Leucine => L-Leucyl-tRNA. ATP + L-Leucine + tRNA(Leu) <=> AMP + Diphosphate + L-Leucyl-tRNA (R03657, EC 6.1.1.4). Catalysed by leucyl-tRNA synthetase: M446_1404.
  L-Lysine => L-Lysyl-tRNA. ATP + L-Lysine + tRNA(Lys) <=> AMP + Diphosphate + L-Lysyl-tRNA (R03658, EC 6.1.1.6). Catalysed by lysyl-tRNA synthetase, class I: M446_6283.
  L-Methionine => L-Methionyl-tRNA. ATP + L-Methionine + tRNA(Met) <=> AMP + Diphosphate + L-Methionyl-tRNA (R03659, EC 6.1.1.10). Catalysed by methionyl-tRNA synthetase: M446_6468.
  L-Methionyl-tRNA + 10-Formyltetrahydrofolate <=> Tetrahydrofolate + N-Formylmethionyl-tRNA (R03940, EC 2.1.2.9). Catalysed by methionyl-tRNA formyltransferase: M446_0319, M446_2572, M446_4239, M446_5456.
  L-Phenylalanine => L-Phenylalanyl-tRNA(Phe). ATP + L-Phenylalanine + tRNA(Phe) <=> AMP + Diphosphate + L-Phenylalanyl-tRNA(Phe) (R03660, EC 6.1.1.20). Catalysed by phenylalanyl-tRNA synthetase alpha chain: M446_5319; phenylalanyl-tRNA synthetase beta chain: M446_5318.
  L-Proline => L-Prolyl-tRNA(Pro). ATP + L-Proline + tRNA(Pro) <=> AMP + Diphosphate + L-Prolyl-tRNA(Pro) (R03661, EC 6.1.1.15). Catalysed by prolyl-tRNA synthetase: M446_4408.
  L-Serine => L-Seryl-tRNA(Ser). ATP + L-Serine + tRNA(Ser) <=> AMP + Diphosphate + L-Seryl-tRNA(Ser) (R03662, EC 6.1.1.11). Catalysed by seryl-tRNA synthetase: M446_6577.
  L-Threonine => L-Threonyl-tRNA(Thr). ATP + L-Threonine + tRNA(Thr) <=> AMP + Diphosphate + L-Threonyl-tRNA(Thr) (R03663, EC 6.1.1.3). Catalysed by threonyl-tRNA synthetase: M446_6323.
  L-Tryptophan => L-Tryptophanyl-tRNA(Trp). ATP + L-Tryptophan + tRNA(Trp) <=> AMP + Diphosphate + L-Tryptophanyl-tRNA(Trp) (R03664, EC 6.1.1.2). Catalysed by tryptophanyl-tRNA synthetase: M446_3413.
  L-Valine => L-Valyl-tRNA(Val). ATP + L-Valine + tRNA(Val) <=> AMP + Diphosphate + L-Valyl-tRNA(Val) (R03665, EC 6.1.1.9). Catalysed by valyl-tRNA synthetase: M446_5880.
  L-Aspartate => L-Aspartyl-tRNA(Asp). tRNA(Asp) + L-Aspartate + ATP <=> L-Aspartyl-tRNA(Asp) + Diphosphate + AMP (R05577, EC 6.1.1.12). Catalysed by aspartyl-tRNA synthetase: M446_2465.
  L-Glutamate => L-Glutamyl-tRNA(Glu). tRNA(Glu) + L-Glutamate + ATP <=> L-Glutamyl-tRNA(Glu) + Diphosphate + AMP (R05578, EC 6.1.1.17). Catalysed by glutamyl-tRNA synthetase: M446_0647, M446_2622.
  L-Serine => L-Seryl-tRNA(Sec). ATP + L-Serine + tRNA(Sec) <=> AMP + Diphosphate + L-Seryl-tRNA(Sec) (R08218, EC 6.1.1.11). Catalysed by seryl-tRNA synthetase: M446_6577.
  L-Seryl-tRNA(Sec) => L-Selenocysteinyl-tRNA(Sec). L-Seryl-tRNA(Sec) + Selenophosphoric acid <=> L-Selenocysteinyl-tRNA(Sec) + Orthophosphate (R08219, EC 2.9.1.1). Catalysed by L-seryl-tRNA(Ser) seleniumtransferase: M446_2152.

Other genes on the map
  M446_R0019: tRNA-Ala [K14218]
  M446_R0030: tRNA-Ala [K14218]
  M446_R0034: tRNA-Ala [K14218]
  M446_R0039: tRNA-Ala [K14218]
  M446_R0049: tRNA-Ala [K14218]
  M446_R0061: tRNA-Ala [K14218]
  M446_R0072: tRNA-Ala [K14218]
  M446_R0079: tRNA-Ala [K14218]
  M446_R0080: tRNA-Ala [K14218]
  M446_R0009: tRNA-Arg [K14219]
  M446_R0013: tRNA-Arg [K14219]
  M446_R0022: tRNA-Arg [K14219]
  M446_R0023: tRNA-Arg [K14219]
  M446_R0056: tRNA-Asn [K14220]
  M446_R0067: tRNA-Asn [K14220]
  M446_R0044: tRNA-Asp [K14221]
  M446_R0045: tRNA-Asp [K14221]
  M446_R0068: tRNA-Cys [K14222]
  M446_R0038: tRNA-Gln [K14223]
  M446_R0041: tRNA-Gln [K14223]
  M446_R0024: tRNA-Glu [K14224]
  M446_R0084: tRNA-Glu [K14224]
  M446_R0042: tRNA-Gly [K14225]
  M446_R0055: tRNA-Gly [K14225]
  M446_R0069: tRNA-Gly [K14225]
  M446_R0057: tRNA-His [K14226]
  M446_R0020: tRNA-Ile [K14227]
  M446_R0050: tRNA-Ile [K14227]
  M446_R0060: tRNA-Ile [K14227]
  M446_R0071: tRNA-Ile [K14227]
  M446_R0006: tRNA-Leu [K14228]
  M446_R0058: tRNA-Leu [K14228]
  M446_R0081: tRNA-Leu [K14228]
  M446_R0082: tRNA-Leu [K14228]
  M446_R0083: tRNA-Leu [K14228]
  M446_R0011: tRNA-Lys [K14229]
  M446_R0015: tRNA-Lys [K14229]
  M446_R0065: tRNA-Lys [K14229]
  M446_R0001: tRNA-Met [K14230]
  M446_R0008: tRNA-Met [K14230]
  M446_R0014: tRNA-Met [K14230]
  M446_R0016: tRNA-Met [K14230]
  M446_R0046: tRNA-Met [K14230]
  M446_R0064: tRNA-Met [K14230]
  M446_R0066: tRNA-Met [K14230]
  M446_R0075: tRNA-Met [K14230]
  M446_R0052: tRNA-Phe [K14231]
  M446_R0004: tRNA-Pro [K14232]
  M446_R0037: tRNA-Pro [K14232]
  M446_R0076: tRNA-Pro [K14232]
  M446_R0010: tRNA-Ser [K14233]
  M446_R0026: tRNA-Ser [K14233]
  M446_R0040: tRNA-Ser [K14233]
  M446_R0078: tRNA-Ser [K14233]
  M446_R0012: tRNA-Thr [K14234]
  M446_R0053: tRNA-Thr [K14234]
  M446_R0054: tRNA-Thr [K14234]
  M446_R0003: tRNA-Trp [K14235]
  M446_R0028: tRNA-Tyr [K14236]
  M446_R0002: tRNA-Val [K14237]
  M446_R0007: tRNA-Val [K14237]
  M446_R0043: tRNA-Val [K14237]
  M446_R0025: tRNA-Sec [K14238]
